A KEGG organism pathway
Organism: Corynebacterium glyciniphilum (Prokaryotes > Bacteria > Actinomycetota > Corynebacterium)
The steps and any description are KEGG's general ones. This genome's genes are matched to them by orthology.

## Reaction sequence 1
1) beta-D-Glucose 6-phosphate => D-Glucono-1,5-lactone 6-phosphate. beta-D-Glucose 6-phosphate + NADP+ <=> D-Glucono-1,5-lactone 6-phosphate + NADPH + H+ (R02736, EC 1.1.1.363, 1.1.1.49). Catalysed by glucose-6-phosphate 1-dehydrogenase: zwf (CGLY_08480). Alternatively: beta-D-Glucose 6-phosphate + NAD+ <=> D-Glucono-1,5-lactone 6-phosphate + NADH + H+ (R10907, EC 1.1.1.363). Catalysed by glucose-6-phosphate 1-dehydrogenase: zwf.
2) D-Glucono-1,5-lactone 6-phosphate => 6-Phospho-D-gluconate. D-Glucono-1,5-lactone 6-phosphate + H2O <=> 6-Phospho-D-gluconate (R02035, EC 3.1.1.31). Catalysed by 6-phosphogluconolactonase: pgl (CGLY_08470).
3) 6-Phospho-D-gluconate => D-Ribulose 5-phosphate. 6-Phospho-D-gluconate + NADP+ <=> D-Ribulose 5-phosphate + CO2 + NADPH + H+ (R01528, EC 1.1.1.44). Catalysed by 6-phosphogluconate dehydrogenase: gnd (CGLY_09035). Alternatively: 6-Phospho-D-gluconate + NAD+ <=> D-Ribulose 5-phosphate + CO2 + NADH + H+ (R10221, EC 1.1.1.343). Catalysed by 6-phosphogluconate dehydrogenase: gnd.
4) D-Ribulose 5-phosphate <=> D-Xylulose 5-phosphate (R01529, EC 5.1.3.1). Catalysed by ribulose-phosphate 3-epimerase: rpe (CGLY_08395).
5) From the product of step 3: D-Ribulose 5-phosphate <=> D-Ribose 5-phosphate. D-Ribose 5-phosphate <=> D-Ribulose 5-phosphate (R01056, EC 5.3.1.6). Catalysed by ribose 5-phosphate isomerase B: rpiB (CGLY_11665).
6) D-Ribose 5-phosphate + D-Xylulose 5-phosphate <=> Sedoheptulose 7-phosphate + D-Glyceraldehyde 3-phosphate. Sedoheptulose 7-phosphate + D-Glyceraldehyde 3-phosphate <=> D-Ribose 5-phosphate + D-Xylulose 5-phosphate (R01641, EC 2.2.1.1). Catalysed by transketolase: tktA (CGLY_08490), tktB (CGLY_11130).
7) Sedoheptulose 7-phosphate + D-Glyceraldehyde 3-phosphate <=> D-Erythrose 4-phosphate + D-Fructose 6-phosphate (R08575, EC 2.2.1.2). Catalysed by transaldolase: tal (CGLY_08485).
8) D-Erythrose 4-phosphate + D-Xylulose 5-phosphate <=> D-Fructose 6-phosphate + D-Glyceraldehyde 3-phosphate. D-Fructose 6-phosphate + D-Glyceraldehyde 3-phosphate <=> D-Erythrose 4-phosphate + D-Xylulose 5-phosphate (R01067, EC 2.2.1.1). Catalysed by transketolase: tktA, tktB.
9) D-Fructose 6-phosphate <=> alpha-D-Glucose 6-phosphate. alpha-D-Glucose 6-phosphate <=> D-Fructose 6-phosphate (R13199, EC 5.3.1.9). Catalysed by glucose-6-phosphate isomerase: pgi (CGLY_12645).
10) alpha-D-Glucose 6-phosphate <=> beta-D-Glucose 6-phosphate (R02739, EC 5.3.1.9). Catalysed by glucose-6-phosphate isomerase: pgi.

## Reaction sequence 2 (genes listed for only part of it)
1) D-Ribulose 5-phosphate + Formaldehyde <=> D-arabino-Hex-3-ulose 6-phosphate. Reaction R05338. No gene is listed for this step.
2) D-arabino-Hex-3-ulose 6-phosphate <=> D-Fructose 6-phosphate. Reaction R05339. No gene is listed for this step.
3) D-Fructose 6-phosphate => D-Fructose 1,6-bisphosphate. ATP + D-Fructose 6-phosphate <=> ADP + D-Fructose 1,6-bisphosphate (R00756, EC 2.7.1.11). Catalysed by ATP-dependent phosphofructokinase / diphosphate-dependent phosphofructokinase: pfkA (CGLY_06880).
4) D-Fructose 1,6-bisphosphate <=> D-Glyceraldehyde 3-phosphate. D-Fructose 1,6-bisphosphate <=> Glycerone phosphate + D-Glyceraldehyde 3-phosphate (R01068, EC 4.1.2.13). Catalysed by fructose-bisphosphate aldolase, class II: fba (CGLY_14155).

## Further reactions
D-Ribose 5-phosphate <=> 5-Phospho-alpha-D-ribose 1-diphosphate. ATP + D-Ribose 5-phosphate <=> AMP + 5-Phospho-alpha-D-ribose 1-diphosphate (R01049, EC 2.7.6.1). Catalysed by ribose-phosphate pyrophosphokinase: prs (CGLY_05100).
D-Fructose 6-phosphate <=> D-Fructose 1,6-bisphosphate. Diphosphate + D-Fructose 6-phosphate <=> Orthophosphate + D-Fructose 1,6-bisphosphate (R00764, EC 2.7.1.90). Catalysed by ATP-dependent phosphofructokinase / diphosphate-dependent phosphofructokinase: pfkA.
D-Fructose 1,6-bisphosphate => D-Fructose 6-phosphate. D-Fructose 1,6-bisphosphate + H2O <=> D-Fructose 6-phosphate + Orthophosphate (R00762, EC 3.1.3.11). Catalysed by fructose-1,6-bisphosphatase II: glpX (CGLY_06225).
alpha-D-Glucose 6-phosphate <=> beta-D-Fructose 6-phosphate (R02740, EC 5.3.1.9). Catalysed by glucose-6-phosphate isomerase: pgi.
D-Gluconic acid => 6-Phospho-D-gluconate. ATP + D-Gluconic acid <=> ADP + 6-Phospho-D-gluconate (R01737, EC 2.7.1.12). Catalysed by gluconokinase: CGLY_13015, gntK (CGLY_15845).
D-Ribose <=> D-Ribose 5-phosphate. ATP + D-Ribose <=> ADP + D-Ribose 5-phosphate (R01051, EC 2.7.1.15). Catalysed by ribokinase: rbsK (CGLY_15995).
2-Deoxy-D-ribose 5-phosphate <=> D-Glyceraldehyde 3-phosphate. 2-Deoxy-D-ribose 5-phosphate <=> D-Glyceraldehyde 3-phosphate + Acetaldehyde (R01066, EC 4.1.2.4). Catalysed by deoxyribose-phosphate aldolase: deoC (CGLY_00900), CGLY_03085.
Deoxyribose <=> 2-Deoxy-D-ribose 5-phosphate. 2-Deoxy-D-ribose 5-phosphate + ADP <=> Deoxyribose + ATP (R02750, EC 2.7.1.15). Catalysed by ribokinase: rbsK.

## Other genes on the map
CGLY_05435: Alcohol dehydrogenase GroES domain-containing protein [K22969; EC 1.1.1.47]

Name of this pathway: Pentose phosphate pathway - Corynebacterium glyciniphilum
KEGG pathway cgy00030
Class: Metabolism > Carbohydrate metabolism

## Modules complete in this genome
Pentose phosphate pathway (Pentose phosphate cycle) (M00004)
PRPP biosynthesis, ribose-5P => PRPP (M00005)
Pentose phosphate pathway, oxidative phase, glucose-6P => ribulose-5P (M00006)
Pentose phosphate pathway, non-oxidative phase, fructose-6P => ribose-5P (M00007)
